# D-Amino acid metabolism - Boleophthalmus pectinirostris (great blue-spotted mudskipper)
KEGG pathway bpec00470
Organism: Boleophthalmus pectinirostris (great blue-spotted mudskipper) (Eukaryotes > Animals > Fishes > other Teleostei)
Genes are placed on KEGG's reference pathway by orthology. The organism may not use every step.
Class: Metabolism > Metabolism of other amino acids

[Reactions]
* cis-4-Hydroxy-D-proline => 1-Pyrroline-4-hydroxy-2-carboxylate. cis-4-Hydroxy-D-proline + Oxygen <=> 1-Pyrroline-4-hydroxy-2-carboxylate + Hydrogen peroxide (R04221, EC 1.4.3.3). Catalysed by D-amino-acid oxidase: dao (110169884).
* D-Ornithine => 5-Amino-2-oxopentanoic acid. D-Ornithine + H2O + Oxygen <=> 5-Amino-2-oxopentanoic acid + Ammonia + Hydrogen peroxide (R02457, EC 1.4.3.3). Catalysed by D-amino-acid oxidase: dao.
* D-Arginine => 5-Guanidino-2-oxopentanoate. D-Arginine + H2O + Oxygen <=> 5-Guanidino-2-oxopentanoate + Ammonia + Hydrogen peroxide (R02923, EC 1.4.3.3). Catalysed by D-amino-acid oxidase: dao.
* D-Aspartate => Oxaloacetate. D-Aspartate + H2O + Oxygen <=> Oxaloacetate + Ammonia + Hydrogen peroxide (R00359, EC 1.4.3.1). Catalysed by D-aspartate oxidase: 110159979, 110159981.
* D-Glutamine => D-Glutamate. D-Glutamine + H2O <=> D-Glutamate + Ammonia (R01579, EC 3.5.1.2). Catalysed by glutaminase: 110156120, 110161270, 110164497, gls2b (110173765), glsa (110175596).
* D-Glutamate => 5-Oxo-D-proline. D-Glutamate <=> 5-Oxo-D-proline + H2O (R01583, EC 4.2.1.48). Catalysed by D-glutamate cyclase: 110163870, dglucy (110166339).
* D-Proline => 1-Pyrroline-2-carboxylate. D-Proline + Oxygen <=> 1-Pyrroline-2-carboxylate + Hydrogen peroxide (R02894, EC 1.4.3.3). Catalysed by D-amino-acid oxidase: dao.
